Glutathione metabolism in Wenzhouxiangella limi

Class: Sulfur metabolism. Proteins placed by automatic annotation (unreviewed entries).

Member: gamma-glutamyltransferase (EC 2.3.2.2); glutathione gamma-glutamate hydrolase (EC 3.4.19.13). Genes: ggt (G3I74_06995, A0A845UXP8)
  an N-terminal (5-L-glutamyl)-[peptide] + an alpha-amino acid = 5-L-glutamyl amino acid + an N-terminal L-alpha-aminoacyl-[peptide] [RHEA:23904]
  an S-substituted glutathione + H2O = an S-substituted L-cysteinylglycine + L-glutamate [RHEA:59468]
  glutathione + H2O = L-cysteinylglycine + L-glutamate [RHEA:28807]
